A KEGG organism pathway
Organism: Pseudomonas brassicacearum subsp. brassicacearum NFM421 (Prokaryotes > Bacteria > other Gammaproteobacteria > Pseudomonas)
Genes are placed on KEGG's reference pathway by orthology. The organism may not use every step.

## Reactions
  Geranoyl-CoA => 3-(4-Methylpent-3-en-1-yl)pent-2-enedioyl-CoA. ATP + Geranoyl-CoA + HCO3- <=> ADP + Orthophosphate + 3-(4-Methylpent-3-en-1-yl)pent-2-enedioyl-CoA (R03494, EC 6.4.1.5). Catalysed by geranyl-CoA carboxylase alpha subunit: PSEBR_a1659; geranyl-CoA carboxylase beta subunit: PSEBR_a1661.
  3-Hydroxy-3-(4-methylpent-3-en-1-yl)glutaryl-CoA => 7-Methyl-3-oxo-6-octenoyl-CoA. 3-Hydroxy-3-(4-methylpent-3-en-1-yl)glutaryl-CoA <=> 7-Methyl-3-oxo-6-octenoyl-CoA + Acetate (R08090, EC 4.1.3.4). Catalysed by hydroxymethylglutaryl-CoA lyase: PSEBR_a1847.
  7-Methyl-3-oxo-6-octenoyl-CoA => 5-Methylhex-4-enoyl-CoA. 7-Methyl-3-oxo-6-octenoyl-CoA + CoA <=> 5-Methylhex-4-enoyl-CoA + Acetyl-CoA (R08091, EC 2.3.1.16). Catalysed by acetyl-CoA acyltransferase: PSEBR_a1748, PSEBR_a1530.
  (2E)-5-Methylhexa-2,4-dienoyl-CoA => 3-Hydroxy-5-methylhex-4-enoyl-CoA. (2E)-5-Methylhexa-2,4-dienoyl-CoA + H2O <=> 3-Hydroxy-5-methylhex-4-enoyl-CoA (R08093, EC 4.2.1.17). Catalysed by enoyl-CoA hydratase: PSEBR_a2935; 3-hydroxyacyl-CoA dehydrogenase / enoyl-CoA hydratase / 3-hydroxybutyryl-CoA epimerase: PSEBR_a4005; 3-hydroxyacyl-CoA dehydrogenase / enoyl-CoA hydratase / 3-hydroxybutyryl-CoA epimerase / enoyl-CoA isomerase: PSEBR_a1747.
  3-Hydroxy-5-methylhex-4-enoyl-CoA => 5-Methyl-3-oxo-4-hexenoyl-CoA. 3-Hydroxy-5-methylhex-4-enoyl-CoA + NAD+ <=> 5-Methyl-3-oxo-4-hexenoyl-CoA + NADH + H+ (R08094, EC 1.1.1.35). Catalysed by 3-hydroxyacyl-CoA dehydrogenase / enoyl-CoA hydratase / 3-hydroxybutyryl-CoA epimerase: PSEBR_a4005; 3-hydroxyacyl-CoA dehydrogenase / enoyl-CoA hydratase / 3-hydroxybutyryl-CoA epimerase / enoyl-CoA isomerase: PSEBR_a1747.
  5-Methyl-3-oxo-4-hexenoyl-CoA => 3-Methylcrotonyl-CoA. 5-Methyl-3-oxo-4-hexenoyl-CoA + CoA <=> 3-Methylcrotonyl-CoA + Acetyl-CoA (R08095, EC 2.3.1.16). Catalysed by acetyl-CoA acyltransferase: PSEBR_a1748, PSEBR_a1530.
  cis-2-Methyl-5-isopropylhexa-2,5-dienoyl-CoA => 3-Hydroxy-2,6-dimethyl-5-methylene-heptanoyl-CoA. cis-2-Methyl-5-isopropylhexa-2,5-dienoyl-CoA + H2O <=> 3-Hydroxy-2,6-dimethyl-5-methylene-heptanoyl-CoA (R06411, EC 4.2.1.17). Catalysed by enoyl-CoA hydratase: PSEBR_a2935; 3-hydroxyacyl-CoA dehydrogenase / enoyl-CoA hydratase / 3-hydroxybutyryl-CoA epimerase: PSEBR_a4005; 3-hydroxyacyl-CoA dehydrogenase / enoyl-CoA hydratase / 3-hydroxybutyryl-CoA epimerase / enoyl-CoA isomerase: PSEBR_a1747.
  trans-2-Methyl-5-isopropylhexa-2,5-dienoyl-CoA => 3-Hydroxy-2,6-dimethyl-5-methylene-heptanoyl-CoA. trans-2-Methyl-5-isopropylhexa-2,5-dienoyl-CoA + H2O <=> 3-Hydroxy-2,6-dimethyl-5-methylene-heptanoyl-CoA (R06412, EC 4.2.1.17). Catalysed by enoyl-CoA hydratase: PSEBR_a2935; 3-hydroxyacyl-CoA dehydrogenase / enoyl-CoA hydratase / 3-hydroxybutyryl-CoA epimerase: PSEBR_a4005; 3-hydroxyacyl-CoA dehydrogenase / enoyl-CoA hydratase / 3-hydroxybutyryl-CoA epimerase / enoyl-CoA isomerase: PSEBR_a1747.
  Citronellate => Citronellyl-CoA. Citronellate + CoA + ATP <=> Citronellyl-CoA + AMP + Diphosphate (R08088, EC 6.2.1.-). Catalysed by citronellyl-CoA synthetase: PSEBR_a4168.
  Citronellyl-CoA => Geranoyl-CoA. Citronellyl-CoA + Acceptor <=> Geranoyl-CoA + Reduced acceptor (R08089, EC 1.3.99.-). Catalysed by citronellyl-CoA dehydrogenase: PSEBR_a1660.

The pathway described above: Pinene, camphor and geraniol degradation - Pseudomonas brassicacearum subsp. brassicacearum NFM421
KEGG pathway pba00907
Class: Metabolism > Metabolism of terpenoids and polyketides
